KDR
Organism: Homo sapiens
Evidence: text mining, prediction, high-throughput screens or automatic expansion of pathway diagrams; not curated as such by hand
Identifier: P35968
Protein name: Vascular endothelial growth factor receptor 2

Text-mined or predicted regulation:
1. LEP (Leptin) acts on KDR [REACH, Sparser; PMID 21533119, 24202338, 27590851]
2. ABL1 (Tyrosine-protein kinase ABL1) acts on KDR [REACH, Sparser; PMID 31825830]
3. ANOS1 (Anosmin-1) acts on KDR [REACH; PMID 31932617]
4. CSK (Tyrosine-protein kinase CSK) acts on KDR [RLIMS-P; PMID 19050761]
5. EGFR (Epidermal growth factor receptor) acts on KDR [NetworKIN; PMID 17570479]
6. FDFT1 (Squalene synthase) acts on KDR [REACH; PMID 33737879]
7. FPR1 (N-formyl peptide receptor 1) acts on KDR [REACH; PMID 29743977]
8. GIT1 (ARF GTPase-activating protein GIT1) acts on KDR [REACH; PMID 19273721]
9. HCRT (Hypocretin neuropeptide precursor) acts on KDR [Sparser; PMID 17110601]
10. IGF1R (Insulin-like growth factor 1 receptor) acts on KDR [NetworKIN; PMID 17570479]
11. LDHA (L-lactate dehydrogenase A chain) acts on KDR [REACH; PMID 29248508]
12. LYN (Tyrosine-protein kinase Lyn) acts on KDR [Sparser; PMID 19050761]
13. NOX4 (NADPH oxidase 4) acts on KDR [REACH; PMID 25866826]
14. NR2F2 (COUP transcription factor 2) acts on KDR [REACH; PMID 33239293]
15. PCDH8 (Protocadherin-8) acts on KDR [Sparser; PMID 17110601]
16. PTHLH (Parathyroid hormone-related protein) acts on KDR [REACH; PMID 23444047]
17. PTK2 (Focal adhesion kinase 1) acts on KDR [REACH; PMID 34703990]
18. S1PR1 (Sphingosine 1-phosphate receptor 1) acts on KDR [REACH; PMID 34690821]
19. SYK (Tyrosine-protein kinase SYK) acts on KDR [REACH; PMID 33201836]
20. TNFRSF9 (Tumor necrosis factor receptor superfamily member 9) acts on KDR [REACH; PMID 33162828]
21. TAL1 (T-cell acute lymphocytic leukemia protein 1) induces transcription of KDR [ExTRI, GEREDB; PMID 11049987, 12569129, 12799070, 17306248, 18809240, 19029143]
22. PAX3 (Paired box protein Pax-3) induces transcription of KDR [ExTRI; PMID 14684628, 16574784, 16678129, 18006642]
23. EPAS1 (Endothelial PAS domain-containing protein 1) induces transcription of KDR [ARACNe-GTEx, ExTRI, GEREDB, RegNetwork, TRED, DoRothEA confidence D; PMID 12464608, 15192019]
24. GATA4 (Transcription factor GATA-4) induces transcription of KDR [ExTRI; PMID 21354132, 23284745]
25. GTF2I (General transcription factor II-I) induces transcription of KDR [ExTRI; PMID 15941713, 9915861]
26. HHEX (Hematopoietically-expressed homeobox protein HHEX) induces transcription of KDR [ExTRI, GEREDB; PMID 15016828, 20176809]
27. PROX1 (Prospero homeobox protein 1) induces transcription of KDR [ExTRI; PMID 17047989, 19210544]
28. ATF6B (Cyclic AMP-dependent transcription factor ATF-6 beta) induces transcription of KDR [ExTRI; PMID 23664862]
29. CREB1 (Cyclic AMP-responsive element-binding protein 1) represses transcription of KDR [GEREDB; PMID 10864920]
30. DNMT1 (DNA (cytosine-5)-methyltransferase 1) induces transcription of KDR [ExTRI; PMID 22641384]
31. ERG (Transcriptional regulator ERG) induces transcription of KDR [GEREDB; PMID 19244281]
32. ETV2 (ETS translocation variant 2) induces transcription of KDR [ExTRI; PMID 23185546]
33. FLI1 (Friend leukemia integration 1 transcription factor) induces transcription of KDR [GEREDB; PMID 18718762]
34. FOXH1 (Forkhead box protein H1) induces transcription of KDR [ExTRI; PMID 17306248]
35. GTF3A (Transcription factor IIIA) induces transcription of KDR [ExTRI; PMID 22167188]
36. HOXA5 (Homeobox protein Hox-A5) induces transcription of KDR [ExTRI; PMID 16379594]
37. HOXA9 (Homeobox protein Hox-A9) induces transcription of KDR [ExTRI; PMID 15928198]
38. HOXB6 (Homeobox protein Hox-B6) induces transcription of KDR [ExTRI; PMID 23438573]
39. KLF2 (Krueppel-like factor 2) induces transcription of KDR [GEREDB; PMID 19244281]
40. MEF2C (Myocyte-specific enhancer factor 2C) induces transcription of KDR [ExTRI; PMID 15705964]
41. MYB (Transcriptional activator Myb) induces transcription of KDR [ExTRI; PMID 22116818]
42. NCOR1 (Nuclear receptor corepressor 1) induces transcription of KDR [ExTRI; PMID 18006642]
43. NCOR2 (Nuclear receptor corepressor 2) induces transcription of KDR [ExTRI; PMID 18006642]
44. NFE2L2 (Nuclear factor erythroid 2-related factor 2) induces transcription of KDR [ExTRI; PMID 24062466]
45. NFKB1 (Nuclear factor NF-kappa-B p105 subunit) induces transcription of KDR [ExTRI; PMID 24270517]
46. NKX2-5 (Homeobox protein Nkx-2.5) induces transcription of KDR [ExTRI; PMID 23284745]
47. NR2F2 (COUP transcription factor 2) induces transcription of KDR [ExTRI; PMID 19144989]
48. NRG1 (Pro-neuregulin-1, membrane-bound isoform) induces transcription of KDR [ExTRI; PMID 8651595]
49. RUNX1 (Runt-related transcription factor 1) represses transcription of KDR [GEREDB; PMID 15928041]
50. SOX17 (Transcription factor SOX-17) induces transcription of KDR [ExTRI; PMID 23241958]
51. ZNF362 (Zinc finger protein 362) induces transcription of KDR [ExTRI; PMID 15016828]
52. ZNF384 (Zinc finger protein 384) induces transcription of KDR [ExTRI; PMID 18164591]
53. Transcription factors without a cited paper, each regulates transcription of KDR: CTCF, EGR1, FOS, FOXA1, STAT1, TFAP2C [PAZAR, DoRothEA confidence D]; MITF [ARACNe-GTEx, PAZAR, DoRothEA confidence D]
54. Phosphorylation at Tyr117 by LEP [REACH; PMID 24202338]
55. Phosphorylation at Tyr801 by PTPRJ [NCI-PID; PMID 12771128, 18936167]; KDR [RLIMS-P; PMID 17303569]; SRC [REACH; PMID 34595377]
56. Phosphorylation at Tyr951 by VEGFA [REACH, Sparser; PMID 22174934, 24023956, 30514769, 32108024]; PTPRJ [NCI-PID; PMID 12771128, 18936167]; CAV1 [REACH; PMID 19923922, 20462514]; LEP [REACH; PMID 27590851]; FPR1 [REACH; PMID 29743977]; ABL1 [REACH, Sparser; PMID 31825830]; FDFT1 [REACH; PMID 33737879]; S1PR1 [REACH; PMID 34690821]; FLT4 [Li2012]; FLT1 [Li2012]
57. Phosphorylation at Tyr996 by VEGFA [BEL-Large-Corpus; PMID 12189247]; LEP [REACH; PMID 27590851]; FPR1 [REACH; PMID 29743977]; EGFR [KEA; PMID 17570479]
58. Phosphorylation at Tyr1054 by VEGFA [REACH; PMID 24023956]
59. Phosphorylation at Tyr1059 by VEGFA [REACH; PMID 24023956]; PTHLH [REACH; PMID 23444047]
60. Phosphorylation at Tyr1175 by VEGFA [REACH, Sparser; PMID 21653826, 24023956, 24079887, 24966171, 25910937, 27005951, 31170000, 32879419, 33737879]; NRP1 [REACH, Sparser; PMID 23639442, 32274611, 32995772, 33787218]; PTPRJ [NCI-PID; PMID 12771128, 18936167]; LEP [REACH, Sparser; PMID 21533119, 27590851]; PTPN1 [REACH; PMID 23639442]; FLT1 [REACH; PMID 18504303]; FPR1 [REACH; PMID 29743977]; FDFT1 [REACH; PMID 33737879]; GIT1 [REACH; PMID 19273721]; NOX4 [REACH; PMID 25866826]; LDHA [REACH; PMID 29248508]; NR2F2 [REACH; PMID 33239293]; SYK [REACH; PMID 33201836]; PTK2 [REACH; PMID 34703990]; PCDH8 [Sparser; PMID 17110601]; HCRT [Sparser; PMID 17110601]; TNFRSF9 [REACH; PMID 33162828]; CSK [RLIMS-P; PMID 19050761]; LYN [Sparser; PMID 19050761]; IGF1R [KEA; PMID 17570479]
61. Phosphorylation at Tyr1214 by PTPRJ [NCI-PID; PMID 12771128, 18936167]; NCK1 [REACH; PMID 26659946]; ANOS1 [REACH; PMID 31932617]; VEGFA [REACH; PMID 24023956]; FLT4 [Li2012]; FLT1 [Li2012]
62. Phosphorylation at Tyr1305 by PTPRJ [NCI-PID; PMID 12771128, 18936167]
63. Phosphorylation at Tyr1309 by PTPRJ [NCI-PID; PMID 12771128, 18936167]
64. Phosphorylation at Tyr1319 by PTPRJ [NCI-PID; PMID 12771128, 18936167]